Vesicle trafficking > post-Golgi trafficking > clathrin coated vesicle (CCV) machinery > AP-2 cargo adaptor complex > large subunit beta (AP1/2B)
Sorghum bicolor, MapMan bin assignment (PLAZA 5.0)

Identifier: 22.3.1.3.2
Parent bin: Vesicle trafficking > post-Golgi trafficking > clathrin coated vesicle (CCV) machinery > AP-2 cargo adaptor complex

Genes assigned to this bin (1):
- LOC8155720 (beta-adaptin-like protein C)
